293424.8 (emmamglass/bacterialvaginosis_interactions): Terpenoid backbone biosynthesis
Organism: uncultured Gardnerella sp.
9 reactions and 6 genes.
The model file names no subsystems; reactions are grouped by the subsystem or pathway that their identifiers have in BiGG, VMH, KEGG or MetaCyc, so a group may be only a fragment of its pathway.
The model names genes by KEGG entries, such as gva:HMPREF0424_0360. These are probably homologs, not this organism's own genes.

1. Hydroxymethylglutaryl-Coa Reductase, EC 1.1.1.88
   2 NAD + CoA + Mevalonic acid ⇌ 2 NADH + HMG-CoA + 2 H+  (cytosol)
   Genes: gva:HMPREF0424_0360

2. Atp:(R)-5-Diphosphomevalonate Carboxy-Lyase (Adding Atp; Isopentenyl-Diphosphate-Forming), EC 4.1.1.33
   5-diphosphomevalonate + ATP → Isopentenyldiphosphate + ADP + Phosphate + CO2  (cytosol)
   Genes: gva:HMPREF0424_0313

3. (2E,6E)-farnesyl diphosphate synthase, EC 2.5.1.10
   Isopentenyldiphosphate + Geranyldiphosphate → Farnesyldiphosphate + PPi + H+  (cytosol)
   Genes: gva:HMPREF0424_0690

4. Trans,Trans-Farnesyl-Diphosphate:Isopentenyl-Diphosphate Farnesyltranstransferase, EC 2.5.1.29
   Isopentenyldiphosphate + Farnesyldiphosphate → Geranylgeranyl diphosphate + PPi + H+  (cytosol)
   Genes: gva:HMPREF0424_0690

5. (2E,6E)-farnesyl diphosphate synthetase, EC 2.5.1.1
   DMAPP + Isopentenyldiphosphate → PPi + H+ + Geranyldiphosphate  (cytosol)
   Genes: gva:HMPREF0424_0690

6. Isopentenylpyrophosphate Isomerase, EC 5.3.3.2
   Isopentenyldiphosphate ⇌ DMAPP  (cytosol)
   Genes: gva:HMPREF0424_0314

7. Di-Trans,Poly-Cis-Decaprenyl-Diphosphate:Isopentenyl-Diphosphate, EC 2.5.1.31
   trans,trans,cis-Geranylgeranyl diphosphate + 7 Isopentenyldiphosphate → 7 PPi + 7 H+ + Bactoprenyl diphosphate  (cytosol)
   Genes: gvg:HMPREF0421_20508

8. (E)-4-hydroxy-3-methylbut-2-en-1-yl diphosphate reductase, EC 1.17.1.2
   1-Hydroxy-2-methyl-2-butenyl 4-diphosphate + NADH + H+ → H2O + NAD + DMAPP  (cytosol)
   Genes: sth:STH1670

9. (E)-4-hydroxy-3-methylbut-2-en-1-yl diphosphate reductase, EC 1.17.1.2
   NADPH + H+ + 1-Hydroxy-2-methyl-2-butenyl 4-diphosphate → H2O + NADP + Isopentenyldiphosphate  (cytosol)
   Genes: sth:STH1670